A KEGG organism pathway
Organism: Seriola dumerili (greater amberjack) (Eukaryotes > Animals > Fishes > other Teleostei)
Genes are placed on KEGG's reference pathway by orthology. The organism may not use every step.

Reaction sequence 1
(1) L-Tyrosine => 3-(4-Hydroxyphenyl)pyruvate. L-Tyrosine + 2-Oxoglutarate <=> 3-(4-Hydroxyphenyl)pyruvate + L-Glutamate (R00734, EC 2.6.1.1, 2.6.1.5). Catalysed by tyrosine aminotransferase: tat (111229552); aspartate aminotransferase, cytoplasmic: got1l1 (111227212), got1 (111235370), 111235841; aspartate aminotransferase, mitochondrial: got2 (111220292). Alternatively: L-Tyrosine + H2O + Oxygen <=> 3-(4-Hydroxyphenyl)pyruvate + Ammonia + Hydrogen peroxide (R00729, EC 1.4.3.2). Catalysed by L-amino-acid oxidase: il4i1 (111234776), 111236665, 111236666.
(2) 3-(4-Hydroxyphenyl)pyruvate => Homogentisate. 3-(4-Hydroxyphenyl)pyruvate + Oxygen <=> Homogentisate + CO2 (R02521, EC 1.13.11.27). Catalysed by 4-hydroxyphenylpyruvate dioxygenase: hpda (111222248), hpdb (111227293).
(3) Homogentisate => 4-Maleylacetoacetate. Homogentisate + Oxygen <=> 4-Maleylacetoacetate (R02519, EC 1.13.11.5). Catalysed by homogentisate 1,2-dioxygenase: hgd (111237243).
(4) 4-Maleylacetoacetate <=> 4-Fumarylacetoacetate (R03181, EC 5.2.1.2). Catalysed by maleylacetoacetate isomerase: gstz1 (111225660).
(5) 4-Fumarylacetoacetate => Acetoacetate + Fumarate. Acetoacetate + Fumarate <=> 4-Fumarylacetoacetate + H2O (R01364, EC 3.7.1.2). Catalysed by fumarylacetoacetase: fah (111218382).

Reaction sequence 2
(1) L-Tyrosine => 3,4-Dihydroxy-L-phenylalanine. L-Tyrosine + Oxygen <=> 3,4-Dihydroxy-L-phenylalanine + H2O (R00731, EC 1.14.18.1). Catalysed by tyrosinase: 111217124, 111220162, tyr (111224123), 111238342. Alternatively: Tetrahydrobiopterin + L-Tyrosine + Oxygen <=> 3,4-Dihydroxy-L-phenylalanine + Dihydrobiopterin + H2O (R01815, EC 1.14.16.2). Catalysed by tyrosine 3-monooxygenase: th2 (111224521), th (111228409).
(2) 3,4-Dihydroxy-L-phenylalanine => Dopamine. 3,4-Dihydroxy-L-phenylalanine <=> Dopamine + CO2 (R02080, EC 4.1.1.28). Catalysed by aromatic-L-amino-acid/L-tryptophan decarboxylase: ddc (111227826).
(3) Dopamine => L-Noradrenaline. Dopamine + 2 Ascorbate + Oxygen <=> L-Noradrenaline + 2 Monodehydroascorbate + H2O (R02535, EC 1.14.17.1). Catalysed by dopamine beta-monooxygenase: dbh (111238762).
(4) L-Noradrenaline => L-Adrenaline. S-Adenosyl-L-methionine + L-Noradrenaline <=> S-Adenosyl-L-homocysteine + L-Adrenaline (R02533, EC 2.1.1.28). Catalysed by phenylethanolamine N-methyltransferase: pnmt (111220132).

Reaction sequence 3
(1) L-Tyrosine => 3-Iodo-L-tyrosine. Hydroiodic acid + 3-Iodo-L-tyrosine <=> Iodine + L-Tyrosine (R03539, EC 1.11.1.8). Catalysed by thyroid peroxidase: tpo (111226032), epx (111229744).
(2) 3-Iodo-L-tyrosine => 3,5-Diiodo-L-tyrosine. Hydroiodic acid + 3,5-Diiodo-L-tyrosine <=> 3-Iodo-L-tyrosine + Iodine (R03973, EC 1.11.1.8). Catalysed by thyroid peroxidase: tpo, epx.
(3) 3,5-Diiodo-L-tyrosine => Triiodothyronine. 3-Iodo-L-tyrosine + 3,5-Diiodo-L-tyrosine + Hydrogen peroxide <=> Triiodothyronine + Dehydroalanine + 2 H2O (R03953, EC 1.11.1.8). Catalysed by thyroid peroxidase: tpo, epx.
(4) From the product of step 2: 3,5-Diiodo-L-tyrosine => Thyroxine. 2 3,5-Diiodo-L-tyrosine + Hydrogen peroxide <=> Thyroxine + Dehydroalanine + 2 H2O (R03208, EC 1.11.1.8). Catalysed by thyroid peroxidase: tpo, epx.

Further reactions
- 3,4-Dihydroxyphenylacetaldehyde => 3,4-Dihydroxyphenylacetate. 3,4-Dihydroxyphenylacetaldehyde + NAD+ + H2O <=> 3,4-Dihydroxyphenylacetate + NADH + H+ (R03300, EC 1.2.1.5). Catalysed by aldehyde dehydrogenase (NAD(P)+): aldh3b1 (111217457), aldh3b4 (111229303).
- 3,4-Dihydroxyphenylacetate => Homovanillate. S-Adenosyl-L-methionine + 3,4-Dihydroxyphenylacetate <=> S-Adenosyl-L-homocysteine + Homovanillate (R03304, EC 2.1.1.6). Catalysed by catechol O-methyltransferase: comtb (111221839), tomt (111224129), 111232730, comta (111235413).
- 3,4-Dihydroxyphenylacetaldehyde => 3,4-Dihydroxyphenylacetate. 3,4-Dihydroxyphenylacetaldehyde + NADP+ + H2O <=> 3,4-Dihydroxyphenylacetate + NADPH + H+ (R03302, EC 1.2.1.5). Catalysed by aldehyde dehydrogenase (NAD(P)+): aldh3b1, aldh3b4.
- L-Dopachrome <=> 5,6-Dihydroxyindole-2-carboxylate (R03673, EC 5.3.3.12). Catalysed by dopachrome tautomerase: dct (111218368).
- 5,6-Dihydroxyindole-2-carboxylate => 5,6-Indolequinone-2-carboxylic acid. 2 5,6-Dihydroxyindole-2-carboxylate + Oxygen <=> 2 5,6-Indolequinone-2-carboxylic acid + 2 H2O (R08965, EC 1.14.18.-). Catalysed by tyrosinase-related protein 1: tyrp1b (111231526), tyrp1 (111231621).
- 5,6-Dihydroxyindole => Indole-5,6-quinone. 2 5,6-Dihydroxyindole + Oxygen <=> 2 Indole-5,6-quinone + 2 H2O (R04884, EC 1.14.18.1). Catalysed by tyrosinase: 111217124, 111220162, tyr, 111238342.
- L-Tyrosine => Tyramine. L-Tyrosine <=> Tyramine + CO2 (R00736, EC 4.1.1.28). Catalysed by aromatic-L-amino-acid/L-tryptophan decarboxylase: ddc.
- Tyramine => 4-Hydroxyphenylacetaldehyde. Tyramine + H2O + Oxygen <=> 4-Hydroxyphenylacetaldehyde + Ammonia + Hydrogen peroxide (R02382, EC 1.4.3.21, 1.4.3.4). Catalysed by monoamine oxidase: maoa (111237990), si:ch211-127i16.2 (111238498); primary-amine oxidase: aoc2 (111236285).
- 4-Hydroxyphenylacetaldehyde <=> 4-Hydroxyphenylacetate. 4-Hydroxyphenylacetaldehyde + NAD+ + H2O <=> 4-Hydroxyphenylacetate + NADH + H+ (R02695, EC 1.2.1.5). Catalysed by aldehyde dehydrogenase (NAD(P)+): aldh3b1, aldh3b4.
- 3-Fumarylpyruvate => Pyruvate + Fumarate. 3-Fumarylpyruvate + H2O <=> Fumarate + Pyruvate (R01085, EC 3.7.1.5). Catalysed by acylpyruvate hydrolase: fahd1 (111227229).
- Gentisate aldehyde => 2,5-Dihydroxybenzoate. 2,5-Dihydroxybenzoate + Hydrogen peroxide <=> Gentisate aldehyde + Oxygen + H2O (R02657, EC 1.2.3.1). Catalysed by aldehyde oxidase: aox5 (111232312), aox6 (111232447).
- 4-Hydroxyphenylacetaldehyde <=> 4-Hydroxyphenylacetate. 4-Hydroxyphenylacetaldehyde + NADP+ + H2O <=> 4-Hydroxyphenylacetate + NADPH + H+ (R02697, EC 1.2.1.5). Catalysed by aldehyde dehydrogenase (NAD(P)+): aldh3b1, aldh3b4.
- L-Tyrosine => Dopaquinone. 3,4-Dihydroxy-L-phenylalanine + L-Tyrosine + Oxygen <=> Dopaquinone + 3,4-Dihydroxy-L-phenylalanine + H2O (R02078, EC 1.14.18.1). Catalysed by tyrosinase: 111217124, 111220162, tyr, 111238342.
- 3-(4-Hydroxyphenyl)pyruvate <=> 2-Hydroxy-3-(4-hydroxyphenyl)propenoate (R03342, EC 5.3.2.1). Catalysed by phenylpyruvate tautomerase: mif (111232407).
- Dopamine => 3,4-Dihydroxyphenylacetaldehyde. Dopamine + H2O + Oxygen <=> 3,4-Dihydroxyphenylacetaldehyde + Ammonia + Hydrogen peroxide (R04300, EC 1.4.3.21, 1.4.3.4). Catalysed by monoamine oxidase: maoa, si:ch211-127i16.2; primary-amine oxidase: aoc2.
- Dopamine => 3-Methoxytyramine. S-Adenosyl-L-methionine + Dopamine <=> S-Adenosyl-L-homocysteine + 3-Methoxytyramine (R04301, EC 2.1.1.6). Catalysed by catechol O-methyltransferase: comtb, tomt, 111232730, comta.
- 3-Methoxytyramine => 3-Methoxy-4-hydroxyphenylacetaldehyde. 3-Methoxytyramine + H2O + Oxygen <=> 3-Methoxy-4-hydroxyphenylacetaldehyde + Hydrogen peroxide + Ammonia (R04890, EC 1.4.3.4). Catalysed by monoamine oxidase: maoa, si:ch211-127i16.2.
- 3-Methoxy-4-hydroxyphenylacetaldehyde => Homovanillate. 3-Methoxy-4-hydroxyphenylacetaldehyde + NAD+ + H2O <=> Homovanillate + NADH + H+ (R04888, EC 1.2.1.5). Catalysed by aldehyde dehydrogenase (NAD(P)+): aldh3b1, aldh3b4.
- 3-Methoxy-4-hydroxyphenylacetaldehyde => Homovanillate. 3-Methoxy-4-hydroxyphenylacetaldehyde + NADP+ + H2O <=> Homovanillate + NADPH + H+ (R04889, EC 1.2.1.5). Catalysed by aldehyde dehydrogenase (NAD(P)+): aldh3b1, aldh3b4.
- L-Noradrenaline => 3,4-Dihydroxymandelaldehyde. L-Noradrenaline + H2O + Oxygen <=> 3,4-Dihydroxymandelaldehyde + Ammonia + Hydrogen peroxide (R02532, EC 1.4.3.4). Catalysed by monoamine oxidase: maoa, si:ch211-127i16.2.
- 3,4-Dihydroxymandelaldehyde <=> 3,4-Dihydroxymandelate. 3,4-Dihydroxymandelaldehyde + NAD+ + H2O <=> 3,4-Dihydroxymandelate + NADH + H+ (R04882, EC 1.2.1.5). Catalysed by aldehyde dehydrogenase (NAD(P)+): aldh3b1, aldh3b4.
- 3,4-Dihydroxymandelate <=> 3-Methoxy-4-hydroxymandelate. S-Adenosyl-L-methionine + 3,4-Dihydroxymandelate <=> S-Adenosyl-L-homocysteine + 3-Methoxy-4-hydroxymandelate (R04887, EC 2.1.1.6). Catalysed by catechol O-methyltransferase: comtb, tomt, 111232730, comta.
- 3,4-Dihydroxymandelaldehyde <=> 3,4-Dihydroxymandelate. 3,4-Dihydroxymandelaldehyde + NADP+ + H2O <=> 3,4-Dihydroxymandelate + NADPH + H+ (R04883, EC 1.2.1.5). Catalysed by aldehyde dehydrogenase (NAD(P)+): aldh3b1, aldh3b4.
- L-Noradrenaline => L-Normetanephrine. S-Adenosyl-L-methionine + L-Noradrenaline <=> S-Adenosyl-L-homocysteine + L-Normetanephrine (R02534, EC 2.1.1.6). Catalysed by catechol O-methyltransferase: comtb, tomt, 111232730, comta.
- L-Normetanephrine => 3-Methoxy-4-hydroxyphenylglycolaldehyde. L-Normetanephrine + H2O + Oxygen <=> 3-Methoxy-4-hydroxyphenylglycolaldehyde + Ammonia + Hydrogen peroxide (R04893, EC 1.4.3.4). Catalysed by monoamine oxidase: maoa, si:ch211-127i16.2.
- 3-Methoxy-4-hydroxyphenylglycolaldehyde => 3-Methoxy-4-hydroxymandelate. 3-Methoxy-4-hydroxyphenylglycolaldehyde + NAD+ + H2O <=> 3-Methoxy-4-hydroxymandelate + NADH + H+ (R04891, EC 1.2.1.5). Catalysed by aldehyde dehydrogenase (NAD(P)+): aldh3b1, aldh3b4.
- 3-Methoxy-4-hydroxyphenylglycolaldehyde => 3-Methoxy-4-hydroxymandelate. 3-Methoxy-4-hydroxyphenylglycolaldehyde + NADP+ + H2O <=> 3-Methoxy-4-hydroxymandelate + NADPH + H+ (R04892, EC 1.2.1.5). Catalysed by aldehyde dehydrogenase (NAD(P)+): aldh3b1, aldh3b4.
- L-Adrenaline => 3,4-Dihydroxymandelaldehyde. L-Adrenaline + H2O + Oxygen <=> 3,4-Dihydroxymandelaldehyde + Methylamine + Hydrogen peroxide (R02919, EC 1.4.3.4). Catalysed by monoamine oxidase: maoa, si:ch211-127i16.2.
- L-Adrenaline => L-Metanephrine. S-Adenosyl-L-methionine + L-Adrenaline <=> S-Adenosyl-L-homocysteine + L-Metanephrine (R02920, EC 2.1.1.6). Catalysed by catechol O-methyltransferase: comtb, tomt, 111232730, comta.
- L-Metanephrine => 3-Methoxy-4-hydroxyphenylglycolaldehyde. L-Metanephrine + H2O + Oxygen <=> 3-Methoxy-4-hydroxyphenylglycolaldehyde + Hydrogen peroxide + Methylamine (R04894, EC 1.4.3.4). Catalysed by monoamine oxidase: maoa, si:ch211-127i16.2.
- 3,4-Dihydroxyphenylethyleneglycol <=> 3,4-Dihydroxymandelaldehyde. 3,4-Dihydroxyphenylethyleneglycol + NAD+ <=> 3,4-Dihydroxymandelaldehyde + NADH + H+ (R04880, EC 1.1.1.1). Catalysed by S-(hydroxymethyl)glutathione dehydrogenase / alcohol dehydrogenase: 111225415, 111225464, 111225468, 111225847, 111232378, 111232387.
- 3,4-Dihydroxyphenylethyleneglycol => 3-Methoxy-4-hydroxyphenylethyleneglycol. S-Adenosyl-L-methionine + 3,4-Dihydroxyphenylethyleneglycol <=> S-Adenosyl-L-homocysteine + 3-Methoxy-4-hydroxyphenylethyleneglycol (R04881, EC 2.1.1.6). Catalysed by catechol O-methyltransferase: comtb, tomt, 111232730, comta.

Name of this pathway: Tyrosine metabolism - Seriola dumerili (greater amberjack)
KEGG pathway sdu00350
Class: Metabolism > Amino acid metabolism

Modules complete in this genome
- Thyroid hormone biosynthesis, tyrosine => triiodothyronine/thyroxine (M00043)
- Catecholamine biosynthesis, tyrosine => dopamine => noradrenaline => adrenaline (M00042)
- Tyrosine degradation, tyrosine => homogentisate (M00044)
